A KEGG organism pathway
Organism: Calonectris borealis (Cory's shearwater) (Eukaryotes > Animals > Birds > other Neoaves)
The steps and any description are KEGG's general ones. This genome's genes are matched to them by orthology.
Only part of this genome's gene assignments is listed here.

## Genes
  EIF2S1 (142082973): translation initiation factor 2 subunit 1 [K03237]
  EIF2S2 (142089606): translation initiation factor 2 subunit 2 [K03238]
  EIF2B5 (142085381): translation initiation factor eIF-2B subunit epsilon [K03240]
  EIF2B3 (142084852): translation initiation factor eIF-2B subunit gamma [K03241]
  EIF2S3 (142093575): translation initiation factor 2 subunit 3 [K03242]
  EIF2B4 (142079975): translation initiation factor eIF-2B subunit delta [K03680]
  EIF2B2 (142082864): translation initiation factor eIF-2B subunit beta [K03754]
  HSPA9 (142088601): molecular chaperone DnaK [K04043]
  HSPD1 (142083719): (RefSeq) 60 kDa heat shock protein, mitochondrial [K04077; EC 5.6.1.7]
  ATF4 (142084347): cyclic AMP-dependent transcription factor ATF-4 [K04374]
  DDIT3 (142073766): DNA damage-inducible transcript 3 [K04452]
  TNFRSF10B (142093484): tumor necrosis factor receptor superfamily member 10B isoform X1 [K04722]
  PPP1CB (142080815): serine/threonine-protein phosphatase PP1-beta catalytic subunit isoform X1 [K06269; EC 3.1.3.16]
  PPP1CA (142088273): serine/threonine-protein phosphatase PP1-alpha catalytic subunit isoform X1 [K06269; EC 3.1.3.16]
  PPP1CC (142090169): serine/threonine-protein phosphatase PP1-gamma catalytic subunit [K06269; EC 3.1.3.16]
  MTOR (142092437): (RefSeq) serine/threonine-protein kinase mTOR isoform X1 [K07203; EC 2.7.11.1]
  RPTOR (142090878): regulatory associated protein of mTOR [K07204]
  CHAC2 (142081186): (RefSeq) glutathione-specific gamma-glutamylcyclotransferase 2 isoform X1 [K07232; EC 4.3.2.7]
  CHAC1 (142083078): (RefSeq) glutathione-specific gamma-glutamylcyclotransferase 1 [K07232; EC 4.3.2.7]
  MLST8 (142089289): target of rapamycin complex subunit LST8 [K08266]
  DDIT4 (142084061): DNA-damage-inducible transcript 4 [K08270]
  GABARAPL2 (142087461): GABA(A) receptor-associated protein [K08341]
  GABARAPL1 (142088153): GABA(A) receptor-associated protein [K08341]
  LONP1 (142093842): (RefSeq) lon protease homolog, mitochondrial isoform X1 [K08675; EC 3.4.21.53]
  EIF2AK3 (142081637): (RefSeq) eukaryotic translation initiation factor 2-alpha kinase 3 isoform X1 [K08860; EC 2.7.11.1]
  HSPA5 (142091501): (RefSeq) endoplasmic reticulum chaperone BiP isoform X1 [K09490; EC 5.6.1.10]
  142075072: phorbol-12-myristate-13-acetate-induced protein 1-like [K10131]
  TELO2 (142089346): (RefSeq) telomere length regulation protein TEL2 homolog isoform X1 [K11137]
  EIF2AK1 (142089128): (RefSeq) eukaryotic translation initiation factor 2-alpha kinase 1 isoform X1 [K16194; EC 2.7.11.1]
  EIF2AK2 (142080737): (RefSeq) interferon-induced, double-stranded RNA-activated protein kinase isoform X1 [K16195; EC 2.7.11.1]
  EIF2AK4 (142082961): (RefSeq) eIF-2-alpha kinase GCN2 isoform X1 [K16196; EC 2.7.11.1]
  PPP1R15B (142093308): protein phosphatase 1 regulatory subunit 15B [K17558]
  GRB10 (142078986): growth factor receptor-bound protein 10 [K20064]
  DEPTOR (142078548): DEP domain-containing mTOR-interacting protein [K20402]
  142089796: DEP domain-containing mTOR-interacting protein [K20402]
  TTI1 (142089870): (RefSeq) TELO2-interacting protein 1 homolog isoform X1 [K20403]
  CHCHD2 (142090631): coiled-coil-helix-coiled-coil-helix domain-containing protein 2 [K22758]
  CHCHD10 (142090287): coiled-coil-helix-coiled-coil-helix domain-containing protein 10 [K22759]
  OMA1 (142084738): metalloendopeptidase OMA1, mitochondrial [K23010; EC 3.4.24.-]

Name of this pathway: Integrated stress response (ISR) signaling pathway - Calonectris borealis (Cory's shearwater)
KEGG pathway cbor04156
Class: Cellular Processes > Cell growth and death
